Organism: Chitinophaga silvisoli. Proteins placed by automatic annotation (unreviewed entries).

Sub-pathway: D-alanine from L-alanine
Step 1 of 1: alanine racemase (EC 5.1.1.1). Genes: DXN04_06900 (A0A3E1P548)
  L-alanine = D-alanine [RHEA:20249]

Pathway: D-alanine biosynthesis (amino-acid biosynthesis) in Chitinophaga silvisoli.
